EMBL GEMs Caballeronia telluris: Anaplerotic Reactions
Organism: Caballeronia telluris
7 reactions and 8 genes.
The model file names no subsystems; reactions are grouped by the subsystem or pathway that their identifiers have in BiGG, VMH, KEGG or MetaCyc, so a group may be only a fragment of its pathway.

- Isocitrate -> Glyoxylate + Succinate in the cytosol. Isocitrate lyase (EC 4.1.3.1), encoded by WP_087630476.1.
- Acetyl-CoA + Glyoxylate + H2O -> Coenzyme A + H+ + L-Malate in the cytosol. Malate synthase (EC 2.3.3.9), encoded by WP_087630228.1.
- L-Malate + Nicotinamide adenine dinucleotide phosphate -> CO2 + Nicotinamide adenine dinucleotide phosphate - reduced + Pyruvate in the cytosol. Malic enzyme (NADP) (EC 1.1.1.40), encoded by WP_087631667.1.
- H2O + Diphosphate -> H+ + 2 Phosphate in the cytosol. Inorganic diphosphatase (EC 3.6.1.1), encoded by WP_087632183.1 or WP_087632248.1 or WP_087632625.1.
- H2O + Inorganic triphosphate -> H+ + Phosphate + Diphosphate in the cytosol. Inorganic triphosphatase (EC 3.6.1.25), encoded by WP_087632183.1 or WP_087632248.1.
- CO2 + H2O + Phosphoenolpyruvate -> H+ + Oxaloacetate + Phosphate in the cytosol. Phosphoenolpyruvate carboxylase (EC 4.1.1.31), encoded by WP_087630945.1.
- ATP + Oxaloacetate -> ADP + CO2 + Phosphoenolpyruvate in the cytosol. Phosphoenolpyruvate carboxykinase (EC 4.1.1.49), encoded by WP_087631931.1.